# Efferocytosis - Bactrocera dorsalis (oriental fruit fly)
KEGG pathway bdr04148
Organism: Bactrocera dorsalis (oriental fruit fly) (Eukaryotes > Animals > Insects > Diptera)
Derived from the reference map by orthology, which does not show that the pathway is active here.
Class: Cellular Processes > Transport and catabolism

Interactions and regulation (reference wiring, genes placed by orthology)
Key: -> activation, -| inhibition, => induced expression, =| repressed expression, --- binding, -+- dissociation, ..> indirect effect, -/- lost interaction, ... state change.
105227440 [ANO4] ... Phosphatidylserine
105228824 [XKR4_6_7] ... Phosphatidylserine
ATP8A/105231347 [ATP11] --- CDC50
ATP8A/105231347 [ATP11] ... Phosphatidylserine
105232867 [CALR] --- LRP1
LRP1 --- ced-6
ced-6 -> Rac1 group (Rac1, Rac2, Mtl, RhoL)
drpr --- ced-6
hop phosphorylates rl
Dsor1 phosphorylates rl
rl => SERCA (indirect effect)
SERCA -| CaMKII (indirect effect)
CaMKII phosphorylates p38b/105227595 [P38]
p38b/105227595 [P38] phosphorylates MAPk-Ak2
Crk -> mbc (binding/association)
mbc -> Rac1 group
Ced-12 --- mbc
Rab5 --- Vps8 group (Vps8, Vps11, Vps16A, dor, car)
Mkp3 -| rl
NAD+ -> Sirt1
Sirt1 -> exd
Vps11 group (Vps11, Vps16A, dor, car, Vps39, lt) --- Rab7

Genes
105225809: caspase-3 [K04397; EC 3.4.22.60]
105225811: caspase-3 [K04397; EC 3.4.22.60]
Drice (105226336): caspase [K04397; EC 3.4.22.60]
Sk1 (105224139): sphingosine kinase 2 [K04718; EC 2.7.1.91]
Sk2 (105233241): sphingosine kinase 1 [K04718; EC 2.7.1.91]
iPLA2-VIA (105231321): 85/88 kDa calcium-independent phospholipase A2 isoform X2 [K16343; EC 3.1.1.4]
Tace (105225774): ADAM 17-like protease isoform X1 [K06059; EC 3.4.24.86]
kuz (105225682): uncharacterized protein LOC105225682 isoform X1 [K06704; EC 3.4.24.81]
105229909: uncharacterized protein LOC105229909 [K06704; EC 3.4.24.81]
tgo (105223225): aryl hydrocarbon receptor nuclear translocator homolog [K09097]
hop (105225518): tyrosine-protein kinase hopscotch [K04447; EC 2.7.10.2]
rl (105223761): mitogen-activated protein kinase ERK-A [K04371; EC 2.7.11.24]
Dsor1 (105224141): dual specificity mitogen-activated protein kinase kinase dSOR1 isoform X1 [K04368; EC 2.7.12.2]
CrebB (105222772): cyclic AMP response element-binding protein B isoform X1 [K05870]
SERCA (105228145): calcium-transporting ATPase sarcoplasmic/endoplasmic reticulum type isoform X1 [K05853; EC 7.2.2.10]
CaMKII (105233049): calcium/calmodulin-dependent protein kinase type II alpha chain isoform X1 [K04515; EC 2.7.11.17]
p38b (105233339): mitogen-activated protein kinase p38b [K04441; EC 2.7.11.24]
105227595: mitogen-activated protein kinase p38a [K04441; EC 2.7.11.24]
MAPk-Ak2 (105228807): MAP kinase-activated protein kinase 2 isoform X1 [K04443; EC 2.7.11.1]
Mkp3 (105223452): dual specificity protein phosphatase Mpk3 [K04459; EC 3.1.3.16, 3.1.3.48]
105227440: anoctamin-4 isoform X3 [K19499]
105228824: XK-related protein 6 [K26811]
ATP8A (105228476): probable phospholipid-transporting ATPase IA isoform X1 [K14802; EC 7.6.2.1]
105231347: phospholipid-transporting ATPase IF isoform X1 [K26934; EC 7.6.2.1]
CDC50 (105222660): cell cycle control protein 50A [K26935]
Fak (105226874): focal adhesion kinase 1 isoform X1 [K05725; EC 2.7.10.2]
Crk (105222899): adapter molecule Crk isoform X1 [K04438]
Ced-12 (105232469): engulfment and cell motility protein 1 [K12366]
mbc (105226419): dedicator of cytokinesis protein 1 isoform X1 [K13708]
Rac1 (105231445): ras-related protein Rac1 [K04392]
Rac2 (105231459): ras-related protein Rac1 [K04392]
Mtl (105233741): ras-related C3 botulinum toxin substrate 1 [K04392]
RhoL (105226058): ras-like GTP-binding protein RhoL [K04392]
105232867: calreticulin [K08057]
LRP1 (105228075): low-density lipoprotein receptor-related protein 1 [K04550]
drpr (105228028): protein draper isoform X1 [K24068]
ced-6 (105227680): PTB domain-containing adapter protein ced-6 [K23285]
Rab5 (105231229): RAB5B, member RAS oncogene family [K07888, K07889]
Vps8 (105230109): vacuolar protein sorting-associated protein 8 homolog [K20178]
Vps11 (105222307): vacuolar protein sorting-associated protein 11 homolog [K20179]
Vps16A (105232503): vacuolar protein sorting-associated protein 16 homolog [K20180]
dor (105222881): vacuolar protein sorting-associated protein 18 homolog [K20181]
car (105222664): vacuolar protein sorting-associated protein 33A [K20182]
Rab14 (105232416): ras-related protein Rab-14 [K07881]
Vps39 (105231243): vam6/Vps39-like protein [K20183]
lt (105221814): vacuolar protein sorting-associated protein 41 homolog [K20184]
Rab7 (105232575): ras-related protein Rab-7a [K07897; EC 3.6.5.2]
arg (105226176): arginase-1 [K01476; EC 3.5.3.1]
Odc1 (105225409): ornithine decarboxylase 1 [K01581; EC 4.1.1.17]
whd (105228914): carnitine O-palmitoyltransferase 1, liver isoform isoform X1 [K08765; EC 2.3.1.21]
RFeSP (105232363): cytochrome b-c1 complex subunit Rieske, mitochondrial [K00411; EC 7.1.1.8]
105230240: cytochrome b-c1 complex subunit Rieske, mitochondrial [K00411; EC 7.1.1.8]
Sirt1 (105223119): NAD-dependent histone deacetylase sirtuin-1 [K11411; EC 2.3.1.286]
exd (105230353): homeobox protein extradenticle [K09355]
105224212: lipase 3 [K01052; EC 3.1.1.13]
105229906: lipase 3 [K01052; EC 3.1.1.13]
105224715: lipase 3 [K01052; EC 3.1.1.13]
105229308: phospholipase A2 group XV [K06129; EC 3.1.1.5]
csw (105232048): tyrosine-protein phosphatase corkscrew isoform X1 [K07293; EC 3.1.3.48]
